# Dca51723 targets

Organism: Dianthus caryophyllus
Source: PlantRegMap
Method: promoter scan with the factor's binding motif, no further support

Genes with the motif in their promoter (522):
Dca10129, Dca10442, Dca1061, Dca10752, Dca10824, Dca10833, Dca10914, Dca11039, Dca11181, Dca11251, Dca11435, Dca11670, Dca11679, Dca11754, Dca11763, Dca11878, Dca11916, Dca12036, Dca1208, Dca12113, Dca1215, Dca12187, Dca12296, Dca12367, Dca124,
Dca12761, Dca13127, Dca13129, Dca13234, Dca13352, Dca13518, Dca13613, Dca13708, Dca13800, Dca13869, Dca14217, Dca14343, Dca14417, Dca14435, Dca14478, Dca14611, Dca14745, Dca1488, Dca14930, Dca15130, Dca15198, Dca15212, Dca15378, Dca15379, Dca15495,
Dca15669, Dca15821, Dca15876, Dca1602, Dca16140, Dca16147, Dca16766, Dca16777, Dca16780, Dca16837, Dca16860, Dca16993, Dca17012, Dca1703, Dca17079, Dca17162, Dca17183, Dca17349, Dca17460, Dca1750, Dca17513, Dca17627, Dca17629, Dca17810, Dca17811,
Dca17886, Dca17977, Dca17980, Dca17981, Dca18032, Dca18059, Dca18094, Dca18420, Dca18731, Dca1888, Dca18922, Dca18937, Dca19292, Dca19297, Dca19359, Dca19364, Dca19552, Dca19642, Dca198, Dca19821, Dca20070, Dca20118, Dca20179, Dca20308, Dca20312,
Dca204, Dca2043, Dca20442, Dca20558, Dca206, Dca20623, Dca20664, Dca20897, Dca20977, Dca20987, Dca21327, Dca21353, Dca2140, Dca21400, Dca21402, Dca21485, Dca21672, Dca21757, Dca2198, Dca22094, Dca22125, Dca22231, Dca22336, Dca2235, Dca224,
Dca22727, Dca22789, Dca22802, Dca2287, Dca22960, Dca23028, Dca23167, Dca23260, Dca23402, Dca23403, Dca23480, Dca23632, Dca24091, Dca24154, Dca24492, Dca24649, Dca24792, Dca24925, Dca24990, Dca25040, Dca25074, Dca25177, Dca25220, Dca25424, Dca25430,
Dca25571, Dca25774, Dca25915, Dca26293, Dca26322, Dca26635, Dca26834, Dca26863, Dca26868, Dca26873, Dca26927, Dca27066, Dca27099, Dca27100, Dca27124, Dca27134, Dca27142, Dca2718, Dca27483, Dca27606, Dca27607, Dca27640, Dca27719, Dca27924, Dca27925,
Dca28269, Dca28350, Dca28386, Dca28707, Dca28945, Dca28996, Dca29004, Dca2901, Dca29029, Dca29030, Dca29031, Dca29136, Dca2919, Dca29265, Dca293, Dca29384, Dca29492, Dca29663, Dca29773, Dca2983, Dca29885, Dca29906, Dca30, Dca30298, Dca30310,
Dca3083, Dca30940, Dca31079, Dca3111, Dca31202, Dca31236, Dca3128, Dca31401, Dca31407, Dca31743, Dca31891, Dca31896, Dca31900, Dca32036, Dca32342, Dca32392, Dca32423, Dca32620, Dca32720, Dca32775, Dca33032, Dca33128, Dca33207, Dca33337, Dca33355,
Dca33421, Dca33535, Dca33709, Dca34082, Dca34089, Dca34828, Dca34842, Dca34936, Dca34955, Dca35099, Dca35182, Dca35211, Dca35241, Dca35255, Dca35386, Dca35447, Dca35452, Dca35480, Dca35692, Dca35723, Dca36153, Dca36201, Dca36486, Dca36525, Dca36551,
Dca36598, Dca36709, Dca36769, Dca36778, Dca36798, Dca36905, Dca36926, Dca36953, Dca37080, Dca37126, Dca3715, Dca37375, Dca37406, Dca37535, Dca37577, Dca37708, Dca37954, Dca38323, Dca38325, Dca38342, Dca38358, Dca38490, Dca38674, Dca38704, Dca38705,
Dca38777, Dca38804, Dca3886, Dca38865, Dca39167, Dca39227, Dca39251, Dca39279, Dca39328, Dca39337, Dca39348, Dca3965, Dca39842, Dca39862, Dca39882, Dca40033, Dca40128, Dca4016, Dca40247, Dca40250, Dca40251, Dca40287, Dca40432, Dca40536, Dca40765,
Dca40866, Dca40869, Dca40971, Dca41058, Dca41221, Dca41535, Dca41570, Dca41615, Dca4163, Dca41788, Dca41797, Dca41829, Dca42022, Dca42043, Dca42077, Dca42149, Dca42274, Dca42484, Dca42741, Dca42784, Dca42944, Dca42991, Dca43126, Dca43144, Dca43145,
Dca43176, Dca43380, Dca4360, Dca43786, Dca43839, Dca43961, Dca4432, Dca44376, Dca44630, Dca44700, Dca44703, Dca44812, Dca45068, Dca45117, Dca45130, Dca45265, Dca45692, Dca45716, Dca45722, Dca45949, Dca46014, Dca46051, Dca46184, Dca4619, Dca46266,
Dca46304, Dca46361, Dca4654, Dca46614, Dca46753, Dca46762, Dca46768, Dca47289, Dca47397, Dca47490, Dca48080, Dca48108, Dca48133, Dca4831, Dca48354, Dca48387, Dca48507, Dca4881, Dca49017, Dca49073, Dca49088, Dca49142, Dca49294, Dca49458, Dca49753,
Dca49847, Dca4985, Dca49859, Dca49866, Dca5003, Dca50095, Dca50353, Dca50371, Dca50548, Dca50644, Dca50748, Dca50855, Dca50999, Dca51056, Dca51105, Dca51271, Dca51347, Dca51354, Dca51413, Dca51713, Dca51889, Dca51945, Dca52001, Dca52129, Dca52173,
Dca52388, Dca52399, Dca52455, Dca52479, Dca52605, Dca52736, Dca52763, Dca53043, Dca53112, Dca53166, Dca53247, Dca53673, Dca53961, Dca54110, Dca54210, Dca54234, Dca54274, Dca5430, Dca54334, Dca54415, Dca54570, Dca54602, Dca54714, Dca54751, Dca55275,
Dca55296, Dca55297, Dca55344, Dca55401, Dca55590, Dca55598, Dca55599, Dca55602, Dca5562, Dca55678, Dca55802, Dca55958, Dca55983, Dca56100, Dca56257, Dca56426, Dca56529, Dca56595, Dca56629, Dca57023, Dca57073, Dca57112, Dca57361, Dca57406, Dca57407,
Dca57412, Dca57416, Dca57524, Dca57563, Dca57750, Dca5825, Dca58251, Dca58269, Dca58311, Dca58587, Dca58594, Dca58763, Dca59061, Dca59148, Dca59151, Dca59377, Dca59497, Dca59863, Dca59958, Dca59985, Dca6018, Dca60198, Dca60230, Dca60257, Dca60259,
Dca60607, Dca61001, Dca61062, Dca61074, Dca61154, Dca61187, Dca61212, Dca61247, Dca61386, Dca61484, Dca61564, Dca61582, Dca61624, Dca61766, Dca61921, Dca61928, Dca61984, Dca62184, Dca62214, Dca6224, Dca62480, Dca6456, Dca6617, Dca6633, Dca6716,
Dca6875, Dca7004, Dca7083, Dca7140, Dca72, Dca7315, Dca7706, Dca7786, Dca8281, Dca8284, Dca8384, Dca8547, Dca8640, Dca8884, Dca9090, Dca9124, Dca9265, Dca9537, Dca9559, Dca9686, Dca9830, Dca985
